# RNA biosynthesis (part 2 of 2)

Organism: Cardamine hirsuta
Source: MapMan bin assignment (PLAZA 5.0)

RNA biosynthesis > transcriptional regulation, continued:
CARHR131790, CARHR131930, CARHR131950, CARHR131980, CARHR132160, CARHR132330, CARHR132670, CARHR132840, CARHR132880, CARHR132960, CARHR133160, CARHR133610, CARHR133990, CARHR134380, CARHR134800, CARHR134820, CARHR135110, CARHR135120, CARHR135240, CARHR135250, CARHR135270, CARHR135300, CARHR135430, CARHR135580, CARHR135730,
CARHR135830, CARHR135840, CARHR136060, CARHR136180, CARHR136220, CARHR136330, CARHR136490, CARHR136770, CARHR136810, CARHR137040, CARHR137240, CARHR137310, CARHR137340, CARHR137420, CARHR137430, CARHR137460, CARHR137470, CARHR137480, CARHR137910, CARHR137940, CARHR138000, CARHR138060, CARHR138130, CARHR138190, CARHR138210,
CARHR138370, CARHR138590, CARHR139940, CARHR139970, CARHR140090, CARHR140150, CARHR140180, CARHR140300, CARHR140350, CARHR140380, CARHR140410, CARHR140600, CARHR140610, CARHR140620, CARHR140670, CARHR140870, CARHR140880, CARHR140900, CARHR140940, CARHR141010, CARHR141070, CARHR141120, CARHR141150, CARHR141300, CARHR141410,
CARHR141540, CARHR141590, CARHR141680, CARHR141840, CARHR141860, CARHR141940, CARHR142030, CARHR142110, CARHR142150, CARHR142170, CARHR142220, CARHR142340, CARHR142430, CARHR142470, CARHR142580, CARHR142660, CARHR142670, CARHR142850, CARHR142930, CARHR143190, CARHR143250, CARHR143280, CARHR143290, CARHR143610, CARHR143950,
CARHR144040, CARHR144120, CARHR144340, CARHR144360, CARHR144370, CARHR144540, CARHR144550, CARHR144690, CARHR144720, CARHR145000, CARHR145080, CARHR145260, CARHR145430, CARHR145680, CARHR145840, CARHR146030, CARHR146440, CARHR146640, CARHR146650, CARHR146700, CARHR146860, CARHR146980, CARHR147650, CARHR147810, CARHR147880,
CARHR148200, CARHR148520, CARHR148840, CARHR149070, CARHR149220, CARHR149240, CARHR149430, CARHR149550, CARHR149590, CARHR150010, CARHR150650, CARHR150760, CARHR150800, CARHR151860, CARHR151930, CARHR151950, CARHR151960, CARHR152110, CARHR152150, CARHR152790, CARHR153100, CARHR153320, CARHR153390, CARHR153410, CARHR153500,
CARHR154430, CARHR154440, CARHR154470, CARHR154900, CARHR155210, CARHR156140, CARHR156280, CARHR156300, CARHR156320, CARHR156390, CARHR156610, CARHR156880, CARHR157200, CARHR157380, CARHR157630, CARHR157720, CARHR158540, CARHR158760, CARHR158850, CARHR158870, CARHR159010, CARHR159020, CARHR159030, CARHR159130, CARHR159610,
CARHR159790, CARHR159920, CARHR160010, CARHR160160, CARHR160210, CARHR160260, CARHR160420, CARHR160460, CARHR160640, CARHR160660, CARHR160770, CARHR161050, CARHR161540, CARHR161580, CARHR161590, CARHR162040, CARHR162210, CARHR162290, CARHR162320, CARHR162790, CARHR163100, CARHR163230, CARHR163250, CARHR163530, CARHR164140,
CARHR164240, CARHR164250, CARHR164300, CARHR164330, CARHR164520, CARHR164750, CARHR164990, CARHR165380, CARHR165620, CARHR165830, CARHR165880, CARHR166530, CARHR166660, CARHR166770, CARHR166930, CARHR167000, CARHR167120, CARHR167130, CARHR167310, CARHR167420, CARHR167580, CARHR167950, CARHR168130, CARHR168220, CARHR168390,
CARHR168460, CARHR168470, CARHR168570, CARHR169020, CARHR169090, CARHR169170, CARHR169260, CARHR169480, CARHR169610, CARHR169640, CARHR169850, CARHR169970, CARHR170330, CARHR170710, CARHR170810, CARHR170870, CARHR170930, CARHR170970, CARHR171030, CARHR171070, CARHR171260, CARHR171430, CARHR171440, CARHR171530, CARHR171550,
CARHR171620, CARHR171960, CARHR172160, CARHR172180, CARHR172240, CARHR172270, CARHR172310, CARHR172330, CARHR172430, CARHR172570, CARHR172590, CARHR172680, CARHR172750, CARHR172880, CARHR172940, CARHR173370, CARHR173640, CARHR173650, CARHR173670, CARHR173980, CARHR174030, CARHR174130, CARHR174140, CARHR174260, CARHR174540,
CARHR174620, CARHR174720, CARHR174740, CARHR174790, CARHR174810, CARHR174860, CARHR174870, CARHR174990, CARHR175030, CARHR175450, CARHR175670, CARHR175930, CARHR175940, CARHR176030, CARHR176040, CARHR176140, CARHR176260, CARHR176450, CARHR176650, CARHR177630, CARHR178010, CARHR179030, CARHR179070, CARHR179110, CARHR179200,
CARHR179600, CARHR180090, CARHR180200, CARHR180440, CARHR180600, CARHR180640, CARHR180730, CARHR180740, CARHR180810, CARHR181180, CARHR181540, CARHR181740, CARHR181860, CARHR182100, CARHR182150, CARHR182230, CARHR182300, CARHR182360, CARHR182830, CARHR183000, CARHR183460, CARHR184040, CARHR184190, CARHR184980, CARHR185100,
CARHR185140, CARHR185160, CARHR185230, CARHR185270, CARHR185330, CARHR185460, CARHR185560, CARHR186360, CARHR186480, CARHR186490, CARHR186640, CARHR186690, CARHR186730, CARHR186740, CARHR186750, CARHR186890, CARHR187470, CARHR187580, CARHR187610, CARHR187630, CARHR187920, CARHR188100, CARHR188260, CARHR188290, CARHR188330,
CARHR188510, CARHR188660, CARHR188860, CARHR189470, CARHR189900, CARHR190260, CARHR190280, CARHR190380, CARHR190530, CARHR190640, CARHR190830, CARHR190980, CARHR191150, CARHR191270, CARHR191300, CARHR191320, CARHR191330, CARHR191570, CARHR191750, CARHR191950, CARHR192080, CARHR192590, CARHR193100, CARHR193260, CARHR194040,
CARHR194170, CARHR194320, CARHR194460, CARHR194470, CARHR194570, CARHR194790, CARHR194820, CARHR194980, CARHR195070, CARHR195360, CARHR195370, CARHR195710, CARHR195780, CARHR195900, CARHR195950, CARHR196340, CARHR196390, CARHR196620, CARHR196660, CARHR196760, CARHR197210, CARHR197220, CARHR197470, CARHR197480, CARHR197490,
CARHR197530, CARHR197830, CARHR198000, CARHR198100, CARHR198150, CARHR198160, CARHR198180, CARHR198560, CARHR198820, CARHR198950, CARHR198990, CARHR199060, CARHR199070, CARHR199370, CARHR199380, CARHR199520, CARHR199650, CARHR200110, CARHR200290, CARHR200390, CARHR200580, CARHR200610, CARHR200660, CARHR200700, CARHR200780,
CARHR201630, CARHR201710, CARHR201990, CARHR202000, CARHR202130, CARHR202230, CARHR202240, CARHR202320, CARHR202730, CARHR202750, CARHR202780, CARHR203020, CARHR203150, CARHR203170, CARHR203280, CARHR203650, CARHR203940, CARHR203990, CARHR204060, CARHR204180, CARHR204220, CARHR204470, CARHR204770, CARHR204950, CARHR205040,
CARHR205060, CARHR205110, CARHR205450, CARHR205480, CARHR205490, CARHR205570, CARHR205840, CARHR205930, CARHR206030, CARHR206190, CARHR206200, CARHR206330, CARHR206380, CARHR206410, CARHR206490, CARHR206560, CARHR206680, CARHR206770, CARHR206780, CARHR206800, CARHR206950, CARHR207470, CARHR207490, CARHR207710, CARHR207830,
CARHR208440, CARHR208460, CARHR208520, CARHR208530, CARHR208900, CARHR208910, CARHR208920, CARHR208950, CARHR209120, CARHR209480, CARHR209490, CARHR209500, CARHR209580, CARHR209620, CARHR209840, CARHR210210, CARHR210490, CARHR210920, CARHR211060, CARHR211330, CARHR211530, CARHR211670, CARHR211760, CARHR212190, CARHR212210,
CARHR212250, CARHR212470, CARHR212630, CARHR212910, CARHR213010, CARHR213080, CARHR213100, CARHR213110, CARHR213130, CARHR213140, CARHR213280, CARHR213340, CARHR213550, CARHR213800, CARHR214730, CARHR214960, CARHR215820, CARHR215910, CARHR215950, CARHR216020, CARHR216030, CARHR216780, CARHR217360, CARHR217590, CARHR218370,
CARHR218610, CARHR219220, CARHR219330, CARHR219350, CARHR219940, CARHR220620, CARHR220680, CARHR220750, CARHR221010, CARHR221090, CARHR221170, CARHR221190, CARHR221300, CARHR221430, CARHR221820, CARHR221980, CARHR222430, CARHR222510, CARHR222540, CARHR222800, CARHR223320, CARHR223400, CARHR223640, CARHR223840, CARHR224040,
CARHR224070, CARHR224160, CARHR224170, CARHR224180, CARHR224280, CARHR224420, CARHR224430, CARHR224470, CARHR224510, CARHR224530, CARHR224540, CARHR224600, CARHR224630, CARHR224690, CARHR224750, CARHR224790, CARHR224920, CARHR225170, CARHR225190, CARHR225510, CARHR225520, CARHR225540, CARHR225550, CARHR225620, CARHR225700,
CARHR225760, CARHR225770, CARHR225900, CARHR226410, CARHR226430, CARHR226470, CARHR226770, CARHR227520, CARHR227560, CARHR227580, CARHR227590, CARHR227620, CARHR227920, CARHR227930, CARHR228110, CARHR228220, CARHR228490, CARHR228870, CARHR229450, CARHR229610, CARHR229740, CARHR229840, CARHR229990, CARHR230930, CARHR231150,
CARHR231200, CARHR231380, CARHR231430, CARHR231460, CARHR231550, CARHR231660, CARHR231860, CARHR231940, CARHR232040, CARHR232610, CARHR232740, CARHR232810, CARHR232820, CARHR232870, CARHR232890, CARHR232920, CARHR232930, CARHR232940, CARHR232980, CARHR233030, CARHR233500, CARHR233700, CARHR234000, CARHR234230, CARHR234530,
CARHR234880, CARHR235080, CARHR235640, CARHR235830, CARHR235850, CARHR235900, CARHR236280, CARHR236310, CARHR236400, CARHR236580, CARHR236600, CARHR236630, CARHR236680, CARHR236730, CARHR236990, CARHR237850, CARHR237860, CARHR237990, CARHR238080, CARHR238310, CARHR238830, CARHR239430, CARHR239490, CARHR239500, CARHR239510,
CARHR239520, CARHR239530, CARHR239540, CARHR239560, CARHR239590, CARHR239600, CARHR239710, CARHR239840, CARHR239910, CARHR239940, CARHR240060, CARHR240200, CARHR240520, CARHR240730, CARHR240790, CARHR240880, CARHR240890, CARHR240990, CARHR241360, CARHR241510, CARHR241970, CARHR242140, CARHR242360, CARHR242370, CARHR242790,
CARHR242810, CARHR242880, CARHR242990, CARHR243270, CARHR243320, CARHR243590, CARHR243600, CARHR243720, CARHR243890, CARHR243930, CARHR244290, CARHR244460, CARHR244580, CARHR244640, CARHR244660, CARHR244870, CARHR244960, CARHR245060, CARHR245080, CARHR245090, CARHR245140, CARHR245240, CARHR245330, CARHR245510, CARHR245580,
CARHR245590, CARHR245610, CARHR245660, CARHR245820, CARHR245930, CARHR246030, CARHR246100, CARHR246120, CARHR246130, CARHR246140, CARHR246170, CARHR246180, CARHR246240, CARHR246360, CARHR246420, CARHR246580, CARHR246930, CARHR247300, CARHR247330, CARHR247440, CARHR247690, CARHR247810, CARHR247850, CARHR247860, CARHR248020,
CARHR248090, CARHR248100, CARHR248170, CARHR248190, CARHR248230, CARHR248250, CARHR248260, CARHR248270, CARHR248590, CARHR248710, CARHR248900, CARHR249030, CARHR249050, CARHR249170, CARHR249240, CARHR249400, CARHR249460, CARHR249480, CARHR249930, CARHR249960, CARHR249990, CARHR250120, CARHR250130, CARHR250140, CARHR250150,
CARHR250160, CARHR250180, CARHR250210, CARHR250850, CARHR250880, CARHR250940, CARHR250970, CARHR251520, CARHR251700, CARHR252380, CARHR252460, CARHR252660, CARHR253060, CARHR253410, CARHR253750, CARHR253890, CARHR254000, CARHR254180, CARHR254240, CARHR254270, CARHR254430, CARHR254710, CARHR254740, CARHR254770, CARHR255180,
CARHR255440, CARHR255530, CARHR255540, CARHR255690, CARHR256290, CARHR256620, CARHR256830, CARHR257110, CARHR257350, CARHR257430, CARHR257470, CARHR257710, CARHR257790, CARHR257820, CARHR258590, CARHR258680, CARHR259140, CARHR259260, CARHR259350, CARHR260250, CARHR260370, CARHR260810, CARHR260930, CARHR261640, CARHR261740,
CARHR261770, CARHR262050, CARHR262370, CARHR262420, CARHR262460, CARHR262630, CARHR262680, CARHR263730, CARHR263860, CARHR264270, CARHR264390, CARHR264670, CARHR264770, CARHR264840, CARHR264920, CARHR264930, CARHR264940, CARHR264950, CARHR265090, CARHR265230, CARHR265480, CARHR265590, CARHR265650, CARHR265760, CARHR266050,
CARHR266170, CARHR266280, CARHR266330, CARHR266820, CARHR266970, CARHR267090, CARHR267140, CARHR267260, CARHR267490, CARHR267940, CARHR267990, CARHR268350, CARHR269010, CARHR269480, CARHR269600, CARHR269670, CARHR270310, CARHR270520, CARHR270530, CARHR270590, CARHR270600, CARHR270650, CARHR270670, CARHR270700, CARHR270930,
CARHR271190, CARHR271300, CARHR271380, CARHR271420, CARHR271470, CARHR271490, CARHR271510, CARHR271820, CARHR271890, CARHR272080, CARHR272190, CARHR272780, CARHR272830, CARHR272840, CARHR273100, CARHR273360, CARHR273400, CARHR273760, CARHR273770, CARHR273780, CARHR273790, CARHR273880, CARHR274100, CARHR274110, CARHR274130,
CARHR274370, CARHR274510, CARHR274530, CARHR274570, CARHR274590, CARHR274660, CARHR275020, CARHR275180, CARHR275190, CARHR275240, CARHR275380, CARHR275390, CARHR275420, CARHR275620, CARHR275650, CARHR275800, CARHR275810, CARHR275880, CARHR275940, CARHR276040, CARHR276110, CARHR276160, CARHR276230, CARHR276260, CARHR276390,
CARHR276750, CARHR276920, CARHR277110, CARHR277130, CARHR277170, CARHR277320, CARHR277700, CARHR277970, CARHR278140, CARHR278270, CARHR278500, CARHR278740, CARHR278800, CARHR278980, CARHR278990, CARHR279010, CARHR279040, CARHR279140, CARHR279170, CARHR279270, CARHR279280, CARHR279390, CARHR279490, CARHR279550, CARHR279590,
CARHR279610, CARHR279790, CARHR279860, CARHR279910, CARHR280140, CARHR280170, CARHR280180, CARHR280310, CARHR280440, CARHR280450, CARHR280540, CARHR280590, CARHR280660, CARHR280670, CARHR280680, CARHR280690, CARHR280760, CARHR280800, CARHR280930, CARHR280990, CARHR281020, CARHR281360, CARHR281390, CARHR281410, CARHR281440,
CARHR282920, CARHR283580, CARHR283740, CARHR283840, CARHR284750, CARHR285170, CARHR285700, CARHR285820, CARHR286480, CARHR286490, CARHR287010, CARHR287150, CARHR287320, CARHR287620, CARHR287940, CARHR288460, CARHR288910, CARHR289330, CARHR289390, CARHR289500, CARHR289550, CARHR290350, CARHR290700, CARHR290740, CARHR291120,
CARHR291170, CARHR291230, CARHR291520, CARHR291620, CARHR291980, CARHR292300, CARHR292490, CARHR292900, CARHR292960, CARHR292970, CARHR293470, CARHR293490, CARHR293630, CARHR293720, CARHR293920, CARHR293950, CARHR294080, CARHR294340, CARHR294540, CARHR294580

RNA biosynthesis > organelle machinery (76):
CARHR008440, CARHR010670, CARHR016210, CARHR021600, CARHR021960, CARHR030540, CARHR047660, CARHR049970, CARHR049980, CARHR049990, CARHR050000, CARHR050020, CARHR050060, CARHR050070, CARHR050110, CARHR050160, CARHR050220, CARHR050280, CARHR050290, CARHR050310, CARHR050320, CARHR050330, CARHR050340, CARHR056270, CARHR061870,
CARHR062080, CARHR067280, CARHR068170, CARHR072540, CARHR074000, CARHR078410, CARHR081330, CARHR083550, CARHR094320, CARHR112700, CARHR118200, CARHR126500, CARHR128720, CARHR128740, CARHR130260, CARHR131470, CARHR139180, CARHR145420, CARHR154880, CARHR155600, CARHR157250, CARHR163800, CARHR163980, CARHR170720, CARHR173200,
CARHR177460, CARHR178090, CARHR183610, CARHR189150, CARHR189460, CARHR189630, CARHR190230, CARHR197640, CARHR199720, CARHR205300, CARHR206360, CARHR206370, CARHR219440, CARHR220830, CARHR226460, CARHR226800, CARHR226960, CARHR251380, CARHR256990, CARHR260470, CARHR267390, CARHR268890, CARHR281920, CARHR281930, CARHR282230,
CARHR293940

Identifier: 15
Child terms with annotated genes: RNA biosynthesis > DNA-dependent RNA polymerase (Pol) complexes (34); RNA biosynthesis > RNA polymerase I-dependent transcription (10); RNA biosynthesis > RNA polymerase II-dependent transcription (178); RNA biosynthesis > RNA polymerase III-dependent transcription (25); RNA biosynthesis > transcriptional regulation (1820); RNA biosynthesis > organelle machinery (76)
